MapMan bin: Lipid metabolism > glycerolipid biosynthesis > triacylglycerol > phospholipid:diacylglycerol acyltransferase activities > phospholipid:diacylglycerol acyltransferase (PDAT)
Species: Glycine max
Database: MapMan bin assignment (PLAZA 5.0)
Identifier: 5.2.3.2.1
Parent bin: Lipid metabolism > glycerolipid biosynthesis > triacylglycerol > phospholipid:diacylglycerol acyltransferase activities

Genes assigned to this bin (6):
LOC100803760 LOC100797438 LOC100779225 LOC100806313 LOC100800857 LOC100812643
